A KEGG organism pathway
Organism: Gordonia jinghuaiqii (Prokaryotes > Bacteria > Actinomycetota > Gordonia)
Projected from a reference pathway through KEGG orthologs, so not all of it need apply to this organism.

Genes
H1R19_00170: peptidylprolyl isomerase [K03767; EC 5.2.1.8]

Name of this pathway: Viral life cycle - HIV-1 - Gordonia jinghuaiqii
KEGG pathway gji03250
Class: Genetic Information Processing > Information processing in viruses
